LPS lipid A biosynthesis in Streptomyces cadmiisoli

Class: Bacterial outer membrane biogenesis. Proteins placed by automatic annotation (unreviewed entries).

Member: glucosamine-1-phosphate N-acetyltransferase (EC 2.3.1.157); UDP-N-acetylglucosamine diphosphorylase (EC 2.7.7.23). Genes: glmU (DN051_22945, A0A2Z4J1P1)
  alpha-D-glucosamine 1-phosphate + acetyl-CoA = N-acetyl-alpha-D-glucosamine 1-phosphate + CoA + H(+) [RHEA:13725]
  N-acetyl-alpha-D-glucosamine 1-phosphate + UTP + H(+) = UDP-N-acetyl-alpha-D-glucosamine + diphosphate [RHEA:13509]
